One carbon pool by folate - Chlorobium limicola
KEGG pathway cli00670
Organism: Chlorobium limicola (Prokaryotes > Bacteria > Chlorobiota > Chlorobium)
Projected from a reference pathway through KEGG orthologs, so not all of it need apply to this organism.
Class: Metabolism > Metabolism of cofactors and vitamins

C1-unit interconversion, prokaryotes (module M00140, partly present):
1) Tetrahydrofolate <=> 5,10-Methylenetetrahydrofolate. 5,10-Methylenetetrahydrofolate + Glycine + H2O <=> Tetrahydrofolate + L-Serine (R00945, EC 2.1.2.1). Catalysed by glycine hydroxymethyltransferase: Clim_1965.
2) 5,10-Methylenetetrahydrofolate <=> 5,10-Methenyltetrahydrofolate. 5,10-Methylenetetrahydrofolate + NADP+ <=> 5,10-Methenyltetrahydrofolate + NADPH (R01220, EC 1.5.1.5). Catalysed by methylenetetrahydrofolate dehydrogenase (NADP+) / methenyltetrahydrofolate cyclohydrolase: Clim_1112.
3) 5,10-Methenyltetrahydrofolate <=> 10-Formyltetrahydrofolate. 5,10-Methenyltetrahydrofolate + H2O <=> 10-Formyltetrahydrofolate + H+ (R01655, EC 3.5.4.9). Catalysed by methylenetetrahydrofolate dehydrogenase (NADP+) / methenyltetrahydrofolate cyclohydrolase: Clim_1112.
4) 10-Formyltetrahydrofolate <=> Tetrahydrofolate. Reaction R00943. No gene is listed for this step.

Further reactions:
- 5-Methyltetrahydrofolate <=> Tetrahydrofolate. 5-Methyltetrahydrofolate + L-Homocysteine <=> Tetrahydrofolate + L-Methionine (R00946, EC 2.1.1.13). Catalysed by 5-methyltetrahydrofolate--homocysteine methyltransferase: Clim_2062.
- Tetrahydrofolate <=> 5,10-Methylenetetrahydrofolate. [Protein]-S8-aminomethyldihydrolipoyllysine + Tetrahydrofolate <=> Dihydrolipoylprotein + 5,10-Methylenetetrahydrofolate + Ammonia (R04125, EC 2.1.2.10). Catalysed by glycine cleavage system T protein (aminomethyltransferase): Clim_0417.
- 5,10-Methylenetetrahydrofolate <=> Tetrahydrofolate. 5,10-Methylenetetrahydrofolate + dUMP + NADPH + H+ <=> Tetrahydrofolate + dTMP + NADP+ (R06613, EC 2.1.1.148). Catalysed by thymidylate synthase (FAD): Clim_0404.
- 5,10-Methylenetetrahydrofolate => 5-Methyltetrahydrofolate. 5-Methyltetrahydrofolate + NAD+ <=> 5,10-Methylenetetrahydrofolate + NADH + H+ (R07168, EC 1.5.1.54). Catalysed by methylenetetrahydrofolate reductase (NADH): Clim_1552.
- 5,10-Methenyltetrahydrofolate => Folinic acid. Folinic acid <=> 5,10-Methenyltetrahydrofolate + H2O (R02300, EC 2.1.2.10). Catalysed by glycine cleavage system T protein (aminomethyltransferase): Clim_0417.
- Folinic acid => 5,10-Methenyltetrahydrofolate. ATP + Folinic acid + H+ <=> ADP + Orthophosphate + 5,10-Methenyltetrahydrofolate (R02301, EC 6.3.3.2). Catalysed by 5-formyltetrahydrofolate cyclo-ligase: Clim_1260.
- 5,10-Methenyltetrahydrofolate => Tetrahydrofolate. 5'-Phosphoribosylglycinamide + 5,10-Methenyltetrahydrofolate + H2O <=> 5'-Phosphoribosyl-N-formylglycinamide + Tetrahydrofolate (R04326, EC 2.1.2.2). Catalysed by phosphoribosylglycinamide formyltransferase 1: Clim_1765.
- 10-Formyltetrahydrofolate => Tetrahydrofolate. 10-Formyltetrahydrofolate + H2O <=> Formate + Tetrahydrofolate (R00944, EC 3.5.1.10). Catalysed by formyltetrahydrofolate deformylase: Clim_0638.
- 10-Formyltetrahydrofolate => Tetrahydrofolate. L-Methionyl-tRNA + 10-Formyltetrahydrofolate <=> Tetrahydrofolate + N-Formylmethionyl-tRNA (R03940, EC 2.1.2.9). Catalysed by methionyl-tRNA formyltransferase: Clim_1678.
- 10-Formyltetrahydrofolate <=> Tetrahydrofolate. 10-Formyltetrahydrofolate + 5'-Phosphoribosylglycinamide <=> Tetrahydrofolate + 5'-Phosphoribosyl-N-formylglycinamide (R04325, EC 2.1.2.2). Catalysed by phosphoribosylglycinamide formyltransferase 1: Clim_1765.
- 10-Formyltetrahydrofolate <=> Tetrahydrofolate. 10-Formyltetrahydrofolate + 1-(5'-Phosphoribosyl)-5-amino-4-imidazolecarboxamide <=> Tetrahydrofolate + 1-(5'-Phosphoribosyl)-5-formamido-4-imidazolecarboxamide (R04560, EC 2.1.2.3). Catalysed by phosphoribosylaminoimidazolecarboxamide formyltransferase / IMP cyclohydrolase: Clim_1749.

Modules complete in this genome:
- Glycine cleavage system (M00621)
